L-proline degradation into L-glutamate in Streptomyces luteoverticillatus

Class: Amino-acid degradation. Proteins placed by automatic annotation (unreviewed entries).

Sub-pathway: L-glutamate from L-proline
Step 1 of 2: proline dehydrogenase (EC 1.5.5.2). Genes: EKH77_23135 (A0A3Q9G1U2)
  L-proline + a quinone = (S)-1-pyrroline-5-carboxylate + a quinol + H(+) [RHEA:23784]
Step 2 of 2: L-glutamate gamma-semialdehyde dehydrogenase (EC 1.2.1.88). Genes: pruA (EKH77_23140, A0A3S9PMW9)
  L-glutamate 5-semialdehyde + NAD(+) + H2O = L-glutamate + NADH + 2 H(+) [RHEA:30235]
